Vascular smooth muscle contraction - Rissa tridactyla (black-legged kittiwake)
KEGG pathway rtd04270
Organism: Rissa tridactyla (black-legged kittiwake) (Eukaryotes > Animals > Birds > other Neoaves)
Genes are placed on KEGG's reference pathway by orthology. The organism may not use every step.
Class: Organismal Systems > Circulatory system

Interactions and regulation (reference wiring, genes placed by orthology)
Key: -> activation, -| inhibition, => induced expression, =| repressed expression, --- binding, -+- dissociation, ..> indirect effect, -/- lost interaction, ... state change.
Calcium cation -> CALM3 group (CALM3, CALM2, CALM1, CALML4, 128904890 [CALM])
CALM3 group -> MYLK4 group (MYLK4, MYLK3, MYLK, MYLK2, 128919289 [MYLK])
MYLK4 group -> MYL6/MYL9 (phosphorylation)
AGT -> AGTR1
AGTR1 -> GNA11/128901959 [GNAQ]/128902254 [GNAQ]; GNA12/GNA13
GNA11/128901959 [GNAQ]/128902254 [GNAQ] -> PLA2G12A group (PLA2G12A, PLA2G12B, PLA2G10, PLA2G1B, PLA2G3, PLA2G2E, PLA2G4F, PLA2G4A, PLA2G6, 128901216 [PLA2G], 128918314 [PLA2G], 128918316 [PLA2G], 128918317 [PLA2G], 128908210 [PLA2G4], 128908283 [PLA2G4], 128908604 [PLA2G4], 128908605 [PLA2G4], 128908788 [PLA2G4], 128909339 [PLA2G4]); PLCB4/PLCB1/PLCB2
PLA2G12A group -> Arachidonate
PLCB4/PLCB1/PLCB2 -> D-myo-Inositol 1,4,5-trisphosphate; Diacylglycerol
D-myo-Inositol 1,4,5-trisphosphate -> ITPR1/ITPR2/ITPR3
Diacylglycerol -> PRKCA group (PRKCA, PRKCB, PRKCD, PRKCE, PRKCH, PRKCQ, 128903859 [PRKCG])
PRKCA group -> BRAF/RAF1
BRAF/RAF1 -> MAP2K1/MAP2K2 (phosphorylation)
MAP2K1/MAP2K2 -> MAPK1 (phosphorylation)
MAPK1 -> CALD1 (phosphorylation)
GNA12/GNA13 -> AVPR1A/AVPR1B; ARHGEF12/ARHGEF11
AVPR1A/AVPR1B -> GNA11/128901959 [GNAQ]/128902254 [GNAQ]
ARHGEF12/ARHGEF11 -> RHOA
RHOA -> ROCK1/ROCK2
ROCK1/ROCK2 -| PPP1CB group (PPP1CB, PPP1CA, PPP1CC, PPP1R12A, PPP1R12B)
PPP1CB group -| MYL6/MYL9 (dephosphorylation)
L-Noradrenaline -> ADRA1A/ADRA1B/ADRA1D
ADRA1A/ADRA1B/ADRA1D -> GNA11/128901959 [GNAQ]/128902254 [GNAQ]; GNA12/GNA13
20-HETE -| KCNMA1 group (KCNMA1, KCNU1, KCNMB1, KCNMB4, 128911761 [KCNMB2])
the complex of MYL6/MYL9 + MYH9/MYH11/MYH10 --- ACTA2/ACTG2
EDN1/EDN3 -> EDNRA
EDNRA -> GNA11/128901959 [GNAQ]/128902254 [GNAQ]; GNA12/GNA13
128910278 [AVP] -> AVPR1A/AVPR1B
Adenosine -> ADORA2A/ADORA2B
ADORA2A/ADORA2B -> GNAS
GNAS -> ADCY1 group (ADCY1, ADCY2, ADCY3, ADCY5, ADCY6, ADCY7, ADCY8, ADCY9)
ADCY1 group -> 3',5'-Cyclic AMP
3',5'-Cyclic AMP -> PRKACB
PRKACB -> KCNMA1 group
PRKACB -| MYLK4 group; ITPR1/ITPR2/ITPR3
CALCA -> CALCRL/RAMP2/RAMP3
CALCRL/RAMP2/RAMP3 -> GNAS
ADM -> CALCRL/RAMP2/RAMP3
14,15-EET/11,12-EET/8,9-EET -> KCNMA1 group
the complex of MYH9/MYH11/MYH10 + MYL6/MYL9 -+- ACTA2/ACTG2
128918505 [NPPA] -> NPR1
NPR1 -> 3',5'-Cyclic GMP
3',5'-Cyclic GMP -> PRKG1
PRKG1 -> KCNMA1 group; PPP1CB group
PRKG1 -> IRAG1 (phosphorylation)
IRAG1 -| ITPR1/ITPR2/ITPR3
128904417 [NPPC] -> NPR2/128902672 [NPR2]
Nitric oxide -> GUCY1A2 group (GUCY1A2, GUCY1A1, GUCY1B1, 128911852 [GUCY1B])
GUCY1A2 group -> 3',5'-Cyclic GMP

Genes
MYLK4 (128905738): myosin light chain kinase family member 4 isoform X1 [K00907; EC 2.7.11.18]
MYLK3 (128908823): myosin light chain kinase 3 isoform X1 [K00907; EC 2.7.11.18]
MYLK (128913158): myosin light chain kinase, smooth muscle isoform X1 [K00907; EC 2.7.11.18]
MYLK2 (128916803): myosin light chain kinase 2, skeletal/cardiac muscle [K00907; EC 2.7.11.18]
128919289: myosin light chain kinase, smooth muscle-like isoform X1 [K00907; EC 2.7.11.18]
128901216: phospholipase A2-like [K01047; EC 3.1.1.4]
PLA2G12A (128909980): group XIIA secretory phospholipase A2 [K01047; EC 3.1.1.4]
PLA2G12B (128911244): group XIIB secretory phospholipase A2-like protein isoform X1 [K01047; EC 3.1.1.4]
PLA2G10 (128913623): group 10 secretory phospholipase A2 [K01047; EC 3.1.1.4]
PLA2G1B (128917133): phospholipase A2 isoform X1 [K01047; EC 3.1.1.4]
PLA2G3 (128917173): group 3 secretory phospholipase A2 [K01047; EC 3.1.1.4]
128918314: basic phospholipase A2 daboxin P-like [K01047; EC 3.1.1.4]
PLA2G2E (128918315): group IIE secretory phospholipase A2 [K01047; EC 3.1.1.4]
128918316: basic phospholipase A2 A-like [K01047; EC 3.1.1.4]
128918317: phospholipase A2, membrane associated-like [K01047; EC 3.1.1.4]
CALM3 (128901738): calmodulin-3 isoform X1 [K02183]
128904890: calmodulin, striated muscle [K02183]
CALM2 (128907192): calmodulin-2 [K02183]
CALM1 (128909523): calmodulin-1 [K02183]
CALML4 (128914539): calmodulin-like protein 4 isoform X1 [K02183]
PRKCA (128917842): protein kinase C alpha type isoform X1 [K02677; EC 2.7.11.13]
ADRA1A (128900127): adrenergic receptor alpha-1A [K04135]
ADRA1B (128916252): adrenergic receptor alpha-1B [K04136]
ADRA1D (128909968): adrenergic receptor alpha-1D [K04137]
AGTR1 (128911210): angiotensin II receptor type 1 [K04166]
EDNRA (128910344): endothelin receptor type A [K04197]
AVPR1A (128915026): arginine vasopressin receptor 1A [K04226]
AVPR1B (128900335): arginine vasopressin receptor 1B [K04227]
ADORA2A (128917119): adenosine receptor A2a [K04266]
ADORA2B (128912801): adenosine receptor A2b [K04267]
PRKACB (128913296): cAMP-dependent protein kinase catalytic subunit beta isoform X1 [K04345; EC 2.7.11.11]
GNA12 (128913572): guanine nucleotide-binding protein subunit alpha-12 [K04346]
BRAF (128904588): serine/threonine-protein kinase B-raf isoform X1 [K04365; EC 2.7.11.1]
RAF1 (128915881): RAF proto-oncogene serine/threonine-protein kinase isoform X1 [K04366; EC 2.7.11.1]
MAP2K1 (128914576): dual specificity mitogen-activated protein kinase kinase 1 [K04368; EC 2.7.12.2]
MAP2K2 (128900734): dual specificity mitogen-activated protein kinase kinase 2 [K04369; EC 2.7.12.2]
MAPK1 (128917291): mitogen-activated protein kinase 1 [K04371; EC 2.7.11.24]
RHOA (128915830): transforming protein RhoA [K04513]
ROCK1 (128904857): rho-associated protein kinase 1 isoform X1 [K04514; EC 2.7.11.39]
CALCRL (128912589): calcitonin receptor-like [K04577]
GNAS (128916395): guanine nucleotide-binding protein G(s) subunit alpha isoform X1 [K04632]
128901959: guanine nucleotide-binding protein G(q) subunit alpha [K04634]
128902254: guanine nucleotide-binding protein G(q) subunit alpha-like isoform X1 [K04634]
GNA11 (128900713): guanine nucleotide-binding protein subunit alpha-11 isoform X1 [K04635]
GNA13 (128917876): guanine nucleotide-binding protein subunit alpha-13 [K04639]
CACNA1C (128909658): voltage-dependent L-type calcium channel subunit alpha-1C isoform X1 [K04850]
CACNA1D (128915456): voltage-dependent L-type calcium channel subunit alpha-1D [K04851]
CACNA1S (128900329): voltage-dependent L-type calcium channel subunit alpha-1S isoform X1 [K04857]
KCNMA1 (128910792): calcium-activated potassium channel subunit alpha-1 isoform X1 [K04936]
KCNMB1 (128916036): calcium-activated potassium channel subunit beta-1 [K04937]
128911761: calcium-activated potassium channel subunit beta-2 isoform X1 [K04938]
KCNMB4 (128904258): calcium-activated potassium channel subunit beta-4 [K04941]
ITPR1 (128915541): inositol 1,4,5-trisphosphate receptor type 1 isoform X1 [K04958]
ITPR2 (128904284): inositol 1,4,5-trisphosphate receptor type 2 [K04959]
ITPR3 (128900196): inositol 1,4,5-trisphosphate receptor type 3 [K04960]
EDN3 (128916825): endothelin-3 [K05227]
128910278: arginine vasopressin [K05242]
KCNU1 (128900153): LOW QUALITY PROTEIN: potassium channel subfamily U member 1 [K05274]
PLCB4 (128906836): 1-phosphatidylinositol 4,5-bisphosphate phosphodiesterase beta-4 [K05858; EC 3.1.4.11]
PLCB1 (128907839): 1-phosphatidylinositol 4,5-bisphosphate phosphodiesterase beta-1 isoform X1 [K05858; EC 3.1.4.11]
PLCB2 (128908469): 1-phosphatidylinositol 4,5-bisphosphate phosphodiesterase beta-2 isoform X1 [K05858; EC 3.1.4.11]
PRKCD (128915653): protein kinase C delta type isoform X1 [K06068; EC 2.7.11.13]
PPP1CB (128907098): serine\/threonine-protein phosphatase PP1-beta catalytic subunit [K06269; EC 3.1.3.16]
PPP1CA (128909411): serine\/threonine-protein phosphatase PP1-alpha catalytic subunit [K06269; EC 3.1.3.16]
PPP1CC (128917183): serine\/threonine-protein phosphatase PP1-gamma catalytic subunit [K06269; EC 3.1.3.16]
PPP1R12A (128904367): protein phosphatase 1 regulatory subunit 12A isoform X1 [K06270]
PRKG1 (128911094): cGMP-dependent protein kinase 1 isoform X1 [K07376; EC 2.7.11.12]
ARHGEF12 (128918643): Rho guanine nucleotide exchange factor 12 [K07532]
ADCY1 (128905714): adenylate cyclase type 1 isoform X1 [K08041; EC 4.6.1.1]
ADCY2 (128905654): adenylate cyclase type 2 isoform X1 [K08042; EC 4.6.1.1]
ADCY3 (128907497): adenylate cyclase type 3 isoform X1 [K08043; EC 4.6.1.1]
ADCY5 (128912369): adenylate cyclase type 5 [K08045; EC 4.6.1.1]
ADCY6 (128901258): LOW QUALITY PROTEIN: adenylate cyclase type 6 [K08046; EC 4.6.1.1]
ADCY7 (128908370): adenylate cyclase type 7 [K08047; EC 4.6.1.1]
ADCY8 (128906210): adenylate cyclase type 8 isoform X1 [K08048; EC 4.6.1.1]
ADCY9 (128913706): adenylate cyclase type 9 isoform X1 [K08049; EC 4.6.1.1]
RAMP2 (128919422): receptor activity modifying protein 2 [K08448]
RAMP3 (128905587): receptor activity modifying protein 3 [K08449]
AGT (128906867): angiotensinogen [K09821]
MYH9 (128907319): myosin-9 [K10352]
MYH11 (128913339): myosin-11 isoform X1 [K10352]
MYH10 (128918175): myosin-10 isoform X1 [K10352]
ACTA2 (128910962): actin, aortic smooth muscle [K12313]
ACTG2 (128919588): actin, gamma-enteric smooth muscle [K12315]
GUCY1A2 (128910436): guanylate cyclase soluble subunit alpha-2 [K12318; EC 4.6.1.2]
GUCY1A1 (128910443): guanylate cyclase soluble subunit alpha-1 [K12318; EC 4.6.1.2]
GUCY1B1 (128910334): guanylate cyclase soluble subunit beta-1 isoform X1 [K12319; EC 4.6.1.2]
128911852: guanylate cyclase soluble subunit beta-2-like [K12319; EC 4.6.1.2]
NPR1 (128901107): atrial natriuretic peptide receptor 1 isoform X1 [K12323; EC 4.6.1.2]
128902672: atrial natriuretic peptide receptor 2-like [K12324; EC 4.6.1.2]
NPR2 (128902984): atrial natriuretic peptide receptor 2 [K12324; EC 4.6.1.2]
CALD1 (128907486): caldesmon [K12327]
PPP1R12B (128900369): protein phosphatase 1 regulatory subunit 12B isoform X1 [K12329]
ARHGEF11 (128901017): Rho guanine nucleotide exchange factor 11 [K12331]
CALCA (128909397): calcitonin [K12332]
ADM (128909310): adrenomedullin [K12333]
128918505: natriuretic peptide A [K12334]
128904417: C-type natriuretic peptide 2-like [K12336]
IRAG1 (128909035): inositol 1,4,5-triphosphate receptor-associated 1 [K12337]
MYL6 (128903150): LOW QUALITY PROTEIN: myosin light polypeptide 6 [K12751]
MYL9 (128916761): myosin regulatory light polypeptide 9 [K12755]
128908210: cytosolic phospholipase A2 epsilon-like [K16342; EC 3.1.1.4]
128908283: cytosolic phospholipase A2 beta-like isoform X1 [K16342; EC 3.1.1.4]
PLA2G4F (128908484): cytosolic phospholipase A2 zeta isoform X1 [K16342; EC 3.1.1.4]
128908604: cytosolic phospholipase A2 epsilon-like [K16342; EC 3.1.1.4]
128908605: cytosolic phospholipase A2 epsilon-like [K16342; EC 3.1.1.4]
128908788: cytosolic phospholipase A2 epsilon-like [K16342; EC 3.1.1.4]
128909339: cytosolic phospholipase A2 epsilon-like [K16342; EC 3.1.1.4]
PLA2G4A (128913754): cytosolic phospholipase A2 [K16342; EC 3.1.1.4]
PLA2G6 (128904331): 85/88 kDa calcium-independent phospholipase A2 isoform X1 [K16343; EC 3.1.1.4]
EDN1 (128906341): endothelin-1 [K16366]
ROCK2 (128906645): rho-associated protein kinase 2 isoform X1 [K17388; EC 2.7.11.39]
PRKCE (128907859): protein kinase C epsilon type [K18050; EC 2.7.11.13]
PRKCH (128909022): protein kinase C eta type [K18051; EC 2.7.11.13]
PRKCQ (128919250): protein kinase C theta type [K18052; EC 2.7.11.13]
PRKCB (128913847): protein kinase C beta type isoform X1 [K19662; EC 2.7.11.13]
128903859: LOW QUALITY PROTEIN: protein kinase C gamma type-like [K19663; EC 2.7.11.13]
